Glycine biosynthesis in Sphingomonas sanxanigenens DSM 19645 = NX02

Class: Amino-acid biosynthesis. Proteins placed by automatic annotation (unreviewed entries).

Sub-pathway: glycine from L-serine
Step 1 of 1: glycine hydroxymethyltransferase (EC 2.1.2.1). Genes: glyA (NX02_29650, W0A605)
  (6R)-5,10-methylene-5,6,7,8-tetrahydrofolate + glycine + H2O = (6S)-5,6,7,8-tetrahydrofolate + L-serine [RHEA:15481]
